L-cysteine biosynthesis in Marivita hallyeonensis

Class: Amino-acid biosynthesis. Proteins placed by automatic annotation (unreviewed entries).

Sub-pathway: L-cysteine from L-serine
Step 1 of 2: serine O-acetyltransferase (EC 2.3.1.30). Genes: SAMN05443551_1818 (A0A1M5RNX3)
  L-serine + acetyl-CoA = O-acetyl-L-serine + CoA [RHEA:24560]
